# Cell cycle organisation > mitosis and meiosis > sister chromatid separation > cohesin loading

Organism: Glycine max
Source: MapMan bin assignment (PLAZA 5.0)

Cell cycle organisation > mitosis and meiosis > sister chromatid separation > cohesin loading > SCC2-SCC4 adherin complex (6):
- Glyma.01G130950
- Glyma.19G029100
- LOC100777199 (sister chromatid cohesion protein SCC4)
- LOC100780498 (sister chromatid cohesion protein SCC4)
- LOC100792021 (sister chromatid cohesion protein SCC2)
- LOC100797795 (sister chromatid cohesion protein SCC2)

Cell cycle organisation > mitosis and meiosis > sister chromatid separation > cohesin loading > adherin-recruiting kinase (CDC7) (2):
- LOC100783107 (probable serine/threonine-protein kinase cdc7)
- LOC100795742 (probable serine/threonine-protein kinase cdc7)

Identifier: 13.3.4.2
Parent bin: Cell cycle organisation > mitosis and meiosis > sister chromatid separation
Child terms with annotated genes: Cell cycle organisation > mitosis and meiosis > sister chromatid separation > cohesin loading > SCC2-SCC4 adherin complex (6); Cell cycle organisation > mitosis and meiosis > sister chromatid separation > cohesin loading > adherin-recruiting kinase (CDC7) (2)
